# Carbon fixation in photosynthetic organisms - Methanococcus aeolicus
KEGG pathway mae00710
Organism: Methanococcus aeolicus (Prokaryotes > Archaea > Methanobacteriota > Methanococcus)
Projected from a reference pathway through KEGG orthologs, so not all of it need apply to this organism.
Only part of this genome's gene assignments is listed here.
Class: Metabolism > Energy metabolism

Reductive pentose phosphate cycle (Calvin cycle) (module M00165, partly present):
Step 1: CO2 + D-Ribulose 1,5-bisphosphate => 3-Phospho-D-glycerate. Reaction R00024.
Step 2: 3-Phospho-D-glycerate => 3-Phospho-D-glyceroyl phosphate. ATP + 3-Phospho-D-glycerate <=> ADP + 3-Phospho-D-glyceroyl phosphate (R01512, EC 2.7.2.3). Catalysed by phosphoglycerate kinase: Maeo_0495.
Step 3: 3-Phospho-D-glyceroyl phosphate => D-Glyceraldehyde 3-phosphate. D-Glyceraldehyde 3-phosphate + Orthophosphate + NAD+ <=> 3-Phospho-D-glyceroyl phosphate + NADH + H+ (R01061, EC 1.2.1.59). Catalysed by glyceraldehyde-3-phosphate dehydrogenase (NAD(P)+) (phosphorylating): Maeo_0627. Alternatively: D-Glyceraldehyde 3-phosphate + Orthophosphate + NADP+ <=> 3-Phospho-D-glyceroyl phosphate + NADPH + H+ (R01063, EC 1.2.1.59). Catalysed by glyceraldehyde-3-phosphate dehydrogenase (NAD(P)+) (phosphorylating): Maeo_0627.
Step 4: D-Glyceraldehyde 3-phosphate <=> Glycerone phosphate (R01015, EC 5.3.1.1). Catalysed by triosephosphate isomerase (TIM): Maeo_0315.
Step 5: D-Glyceraldehyde 3-phosphate + Glycerone phosphate => D-Fructose 1,6-bisphosphate. Reaction R01068.
Step 6: D-Fructose 1,6-bisphosphate => D-Fructose 6-phosphate. Reaction R00762.
Step 7: D-Fructose 6-phosphate + D-Glyceraldehyde 3-phosphate <=> D-Erythrose 4-phosphate + D-Xylulose 5-phosphate (R01067, EC 2.2.1.1). Catalysed by transketolase: Maeo_1503, Maeo_1505.
Step 8: D-Erythrose 4-phosphate + Glycerone phosphate => Sedoheptulose 1,7-bisphosphate. Reaction R01829.
Step 9: From the product of step 7: D-Erythrose 4-phosphate + D-Fructose 6-phosphate => Sedoheptulose 7-phosphate + D-Glyceraldehyde 3-phosphate. Sedoheptulose 7-phosphate + D-Glyceraldehyde 3-phosphate <=> D-Erythrose 4-phosphate + D-Fructose 6-phosphate (R08575, EC 2.2.1.2). Catalysed by transaldolase: Maeo_0278.
Step 10: From the product of step 8: Sedoheptulose 1,7-bisphosphate => Sedoheptulose 7-phosphate. Reaction R01845.
Step 11: Sedoheptulose 7-phosphate + D-Glyceraldehyde 3-phosphate <=> D-Ribose 5-phosphate + D-Xylulose 5-phosphate (R01641, EC 2.2.1.1). Catalysed by transketolase: Maeo_1503, Maeo_1505.
Step 12: D-Ribose 5-phosphate <=> D-Ribulose 5-phosphate (R01056, EC 5.3.1.6). Catalysed by ribose 5-phosphate isomerase A: Maeo_0737.
Step 13: From the product of step 11: D-Xylulose 5-phosphate => D-Ribulose 5-phosphate. D-Ribulose 5-phosphate <=> D-Xylulose 5-phosphate (R01529, EC 5.1.3.1). Catalysed by ribulose-phosphate 3-epimerase: Maeo_1504.
Step 14: D-Ribulose 5-phosphate => D-Ribulose 1,5-bisphosphate. Reaction R01523.

Further reactions:
* Oxaloacetate => (S)-Malate. (S)-Malate + NAD+ <=> Oxaloacetate + NADH + H+ (R00342, EC 1.1.1.37). Catalysed by malate dehydrogenase: Maeo_0610.
